Galactose metabolism in Actinomyces coleocanis DSM 15436
Subsystem of EMBL GEMs Actinomyces coleocanis DSM 15436, a genome-scale metabolic model of Actinomyces coleocanis DSM 15436. It holds 3 reactions and 2 genes.
The model file names no subsystems; reactions are grouped by the subsystem or pathway that their identifiers have in BiGG, VMH, KEGG or MetaCyc, so a group may be only a fragment of its pathway.

1. Galactose 1 phosphate uridylyltransferase (GALT), EC 2.7.7.64
   Alpha-D-Galactose 1-phosphate + H+ + UTP ⇌ Diphosphate + UDPgalactose  (cytosol)
   Genes: WP_006546065.1 or WP_006547141.1

2. Beta-glucuronidase (tryptophanyl) (GLCAASE3)
   H2O + Tryptophanyl-beta-D-glucuronide → D-Glucuronate + H+ + L-Tryptophan  (cytosol)

3. Glucuronosyltransferase (tryptophanyl) (GLCURT)
   L-Tryptophan + UDP-D-glucuronate ⇌ UDP + Tryptophanyl-beta-D-glucuronide  (cytosol)